A KEGG organism pathway
Organism: Thermosediminibacter oceani (Prokaryotes > Bacteria > Clostridia > Thermosediminibacter)
Derived from the reference map by orthology, which does not show that the pathway is active here.

## Reaction sequence 1 (genes listed for only part of it)
1. Propanoyl-CoA => (S)-Methylmalonyl-CoA. Reaction R01859. No gene is listed for this step.
2. (S)-Methylmalonyl-CoA <=> (R)-Methylmalonyl-CoA. (R)-Methylmalonyl-CoA <=> (S)-Methylmalonyl-CoA (R02765, EC 5.1.99.1). Catalysed by methylmalonyl-CoA/ethylmalonyl-CoA epimerase: Toce_1197, Toce_1832.
3. (R)-Methylmalonyl-CoA <=> Succinyl-CoA (R00833, EC 5.4.99.2). Catalysed by methylmalonyl-CoA mutase, N-terminal domain: Toce_1200, Toce_1834; methylmalonyl-CoA mutase, C-terminal domain: Toce_1199, Toce_1833.

## Further reactions
* Propanoyl-CoA => 2-Oxobutanoate. 2 Oxidized ferredoxin + 2-Oxobutanoate + CoA <=> 2 Reduced ferredoxin + Propanoyl-CoA + CO2 + 2 H+ (R01199, EC 1.2.7.1). Catalysed by pyruvate ferredoxin oxidoreductase alpha subunit: Toce_2139; pyruvate ferredoxin oxidoreductase beta subunit: Toce_2138; pyruvate ferredoxin oxidoreductase delta subunit: Toce_2140; pyruvate ferredoxin oxidoreductase gamma subunit: Toce_2141.
* Propanoyl phosphate <=> Propanoyl-CoA. Propanoyl-CoA + Orthophosphate <=> Propanoyl phosphate + CoA (R00921, EC 2.3.1.8). Catalysed by phosphate acetyltransferase: Toce_1047; putative phosphotransacetylase: Toce_0555.
* Enzyme N6-(dihydrolipoyl)lysine => Enzyme N6-(lipoyl)lysine. Enzyme N6-(dihydrolipoyl)lysine + NAD+ <=> Enzyme N6-(lipoyl)lysine + NADH + H+ (R07618, EC 1.8.1.4). Catalysed by dihydrolipoyl dehydrogenase: Toce_0808, Toce_2027, Toce_1429.
* Propanoate <=> Propanoyl phosphate. ATP + Propanoate <=> ADP + Propanoyl phosphate (R01353, EC 2.7.2.1). Catalysed by acetate kinase: Toce_1048.
* 2-Hydroxybutanoic acid <=> 2-Oxobutanoate. 2-Hydroxybutanoic acid + NAD+ <=> 2-Oxobutanoate + NADH + H+ (R01000, EC 1.1.1.27). Catalysed by L-lactate dehydrogenase: Toce_1441.
* Hydroxyacetone => Propane-1,2-diol. Propane-1,2-diol + NAD+ <=> Hydroxyacetone + NADH + H+ (R10717, EC 1.1.1.6). Catalysed by glycerol dehydrogenase: Toce_0515.
* (S)-Lactaldehyde <=> Methylglyoxal. (S)-Lactaldehyde + NAD+ <=> Methylglyoxal + NADH + H+ (R10715, EC 1.1.1.6). Catalysed by glycerol dehydrogenase: Toce_0515.
* Propane-1,2-diol => Propanal. Propane-1,2-diol <=> Propanal + H2O (R02376, EC 4.2.1.28). Catalysed by propanediol dehydratase large subunit: Toce_0549; propanediol dehydratase medium subunit: Toce_0550; propanediol dehydratase small subunit: Toce_0551.
* Propanal => Propanoyl-CoA. Propanal + NAD+ + CoA <=> Propanoyl-CoA + NADH + H+ (R09097, EC 1.2.1.87). Catalysed by propionaldehyde dehydrogenase: Toce_0560.

## Compounds on the reference map, across all species
Acetyl-CoA; Succinate; Thiamin diphosphate; Malonyl-CoA; Succinyl-CoA; beta-Alanine; Propanoyl-CoA; 2-Oxobutanoate; Glycerone phosphate; Propanoate; (S)-Lactate; 3-Oxopropanoate; (S)-Lactaldehyde; Propanal; Acrylic acid; Methylglyoxal; Propane-1,2-diol; (S)-Methylmalonyl-CoA; Propynoate; Lactoyl-CoA; Propenoyl-CoA; 3-Hydroxypropanoate; (R)-Methylmalonyl-CoA; Methylmalonate; 2-Methylcitrate; beta-Alanyl-CoA; Propanoyl phosphate; (Z)-But-2-ene-1,2,3-tricarboxylate; (2S,3R)-3-Hydroxybutane-1,2,3-tricarboxylate; Hydroxyacetone; 3-Hydroxypropionyl-CoA; Propane-1-ol; Propionyladenylate; 2-Hydroxybutanoic acid; 3-Oxopropionyl-CoA; (S)-Methylmalonate semialdehyde; Enzyme N6-(lipoyl)lysine; Enzyme N6-(dihydrolipoyl)lysine; 2-(alpha-Hydroxypropyl)thiamine diphosphate; Enzyme N6-(S-propyldihydrolipoyl)lysine; 2-Methyl-trans-aconitate

Name of this pathway: Propanoate metabolism - Thermosediminibacter oceani
KEGG pathway toc00640
Class: Metabolism > Carbohydrate metabolism

## Related pathways
* Glycolysis / Gluconeogenesis; Citrate cycle (TCA cycle); Glycine, serine and threonine metabolism; Cysteine and methionine metabolism; Valine, leucine and isoleucine degradation; Pyruvate metabolism; Pantothenate and CoA biosynthesis
